Pyruvate fermentation in Gardnerella vaginalis

Class: Fermentation. Proteins placed by automatic annotation (unreviewed entries).

Sub-pathway: formate from pyruvate
Step 1 of 1: formate C-acetyltransferase (EC 2.3.1.54). Genes: AXE76_02090 (A0A3E1IPU3)
  formate + acetyl-CoA = pyruvate + CoA [RHEA:11844]
